A KEGG organism pathway
Organism: Erwinia persicina (Prokaryotes > Bacteria > Enterobacteria > Erwinia)
Derived from the reference map by orthology, which does not show that the pathway is active here.

Reaction sequence 1 (genes listed for only part of it):
(1) Palmitoyl-CoA => trans-Hexadec-2-enoyl-CoA. Palmitoyl-CoA + FAD <=> trans-Hexadec-2-enoyl-CoA + FADH2 (R01279, EC 1.3.99.-). Catalysed by acyl-CoA dehydrogenase: fadE (CI789_14080).
(2) trans-Hexadec-2-enoyl-CoA <=> (S)-3-Hydroxyhexadecanoyl-CoA. (S)-3-Hydroxyhexadecanoyl-CoA <=> trans-Hexadec-2-enoyl-CoA + H2O (R04738, EC 4.2.1.17). Catalysed by 3-hydroxyacyl-CoA dehydrogenase / enoyl-CoA hydratase / 3-hydroxybutyryl-CoA epimerase: fadJ (CI789_02945); 3-hydroxyacyl-CoA dehydrogenase / enoyl-CoA hydratase / 3-hydroxybutyryl-CoA epimerase / enoyl-CoA isomerase: CI789_17465.
(3) (S)-3-Hydroxyhexadecanoyl-CoA <=> 3-Oxopalmitoyl-CoA. (S)-3-Hydroxyhexadecanoyl-CoA + NAD+ <=> 3-Oxopalmitoyl-CoA + NADH + H+ (R04737, EC 1.1.1.35). Catalysed by 3-hydroxyacyl-CoA dehydrogenase / enoyl-CoA hydratase / 3-hydroxybutyryl-CoA epimerase: fadJ; 3-hydroxyacyl-CoA dehydrogenase / enoyl-CoA hydratase / 3-hydroxybutyryl-CoA epimerase / enoyl-CoA isomerase: CI789_17465.
(4) 3-Oxopalmitoyl-CoA <=> Tetradecanoyl-CoA + Acetyl-CoA. Tetradecanoyl-CoA + Acetyl-CoA <=> CoA + 3-Oxopalmitoyl-CoA (R03991, EC 2.3.1.16). Catalysed by acetyl-CoA acyltransferase: CI789_02940, fadA (CI789_17470).
(5) Tetradecanoyl-CoA => trans-Tetradec-2-enoyl-CoA. Tetradecanoyl-CoA + FAD <=> trans-Tetradec-2-enoyl-CoA + FADH2 (R03990, EC 1.3.99.-). Catalysed by acyl-CoA dehydrogenase: fadE.
(6) trans-Tetradec-2-enoyl-CoA <=> (S)-3-Hydroxytetradecanoyl-CoA. (S)-3-Hydroxytetradecanoyl-CoA <=> trans-Tetradec-2-enoyl-CoA + H2O (R04740, EC 4.2.1.17). Catalysed by 3-hydroxyacyl-CoA dehydrogenase / enoyl-CoA hydratase / 3-hydroxybutyryl-CoA epimerase: fadJ; 3-hydroxyacyl-CoA dehydrogenase / enoyl-CoA hydratase / 3-hydroxybutyryl-CoA epimerase / enoyl-CoA isomerase: CI789_17465.
(7) (S)-3-Hydroxytetradecanoyl-CoA <=> 3-Oxotetradecanoyl-CoA. (S)-3-Hydroxytetradecanoyl-CoA + NAD+ <=> 3-Oxotetradecanoyl-CoA + NADH (R04739, EC 1.1.1.35). Catalysed by 3-hydroxyacyl-CoA dehydrogenase / enoyl-CoA hydratase / 3-hydroxybutyryl-CoA epimerase: fadJ; 3-hydroxyacyl-CoA dehydrogenase / enoyl-CoA hydratase / 3-hydroxybutyryl-CoA epimerase / enoyl-CoA isomerase: CI789_17465.
(8) 3-Oxotetradecanoyl-CoA <=> Lauroyl-CoA + Acetyl-CoA. Lauroyl-CoA + Acetyl-CoA <=> CoA + 3-Oxotetradecanoyl-CoA (R03858, EC 2.3.1.16). Catalysed by acetyl-CoA acyltransferase: CI789_02940, fadA.
(9) Lauroyl-CoA => 2-trans-Dodecenoyl-CoA. Lauroyl-CoA + FAD <=> 2-trans-Dodecenoyl-CoA + FADH2 (R03857, EC 1.3.99.-). Catalysed by acyl-CoA dehydrogenase: fadE.
(10) 2-trans-Dodecenoyl-CoA <=> (S)-3-Hydroxydodecanoyl-CoA. (S)-3-Hydroxydodecanoyl-CoA <=> 2-trans-Dodecenoyl-CoA + H2O (R04170, EC 4.2.1.17). Catalysed by 3-hydroxyacyl-CoA dehydrogenase / enoyl-CoA hydratase / 3-hydroxybutyryl-CoA epimerase: fadJ; 3-hydroxyacyl-CoA dehydrogenase / enoyl-CoA hydratase / 3-hydroxybutyryl-CoA epimerase / enoyl-CoA isomerase: CI789_17465.
(11) (S)-3-Hydroxydodecanoyl-CoA <=> 3-Oxododecanoyl-CoA. (S)-3-Hydroxydodecanoyl-CoA + NAD+ <=> 3-Oxododecanoyl-CoA + NADH + H+ (R04741, EC 1.1.1.35). Catalysed by 3-hydroxyacyl-CoA dehydrogenase / enoyl-CoA hydratase / 3-hydroxybutyryl-CoA epimerase: fadJ; 3-hydroxyacyl-CoA dehydrogenase / enoyl-CoA hydratase / 3-hydroxybutyryl-CoA epimerase / enoyl-CoA isomerase: CI789_17465.
(12) 3-Oxododecanoyl-CoA <=> Decanoyl-CoA + Acetyl-CoA. Decanoyl-CoA + Acetyl-CoA <=> CoA + 3-Oxododecanoyl-CoA (R04742, EC 2.3.1.16). Catalysed by acetyl-CoA acyltransferase: CI789_02940, fadA.
(13) Decanoyl-CoA => trans-Dec-2-enoyl-CoA. Decanoyl-CoA + FAD <=> trans-Dec-2-enoyl-CoA + FADH2 (R04754, EC 1.3.99.-). Catalysed by acyl-CoA dehydrogenase: fadE.
(14) trans-Dec-2-enoyl-CoA <=> (S)-Hydroxydecanoyl-CoA. (S)-Hydroxydecanoyl-CoA <=> trans-Dec-2-enoyl-CoA + H2O (R04744, EC 4.2.1.17). Catalysed by 3-hydroxyacyl-CoA dehydrogenase / enoyl-CoA hydratase / 3-hydroxybutyryl-CoA epimerase: fadJ; 3-hydroxyacyl-CoA dehydrogenase / enoyl-CoA hydratase / 3-hydroxybutyryl-CoA epimerase / enoyl-CoA isomerase: CI789_17465.
(15) (S)-Hydroxydecanoyl-CoA <=> 3-Oxodecanoyl-CoA. Reaction R04743. No gene is listed for this step.
(16) 3-Oxodecanoyl-CoA <=> Octanoyl-CoA + Acetyl-CoA. Octanoyl-CoA + Acetyl-CoA <=> CoA + 3-Oxodecanoyl-CoA (R03778, EC 2.3.1.16). Catalysed by acetyl-CoA acyltransferase: CI789_02940, fadA.
(17) Octanoyl-CoA => trans-Oct-2-enoyl-CoA. Octanoyl-CoA + FAD <=> trans-Oct-2-enoyl-CoA + FADH2 (R03777, EC 1.3.99.-). Catalysed by acyl-CoA dehydrogenase: fadE.
(18) trans-Oct-2-enoyl-CoA <=> (S)-3-Hydroxyoctanoyl-CoA. (S)-3-Hydroxyoctanoyl-CoA <=> trans-Oct-2-enoyl-CoA + H2O (R04746, EC 4.2.1.17). Catalysed by 3-hydroxyacyl-CoA dehydrogenase / enoyl-CoA hydratase / 3-hydroxybutyryl-CoA epimerase: fadJ; 3-hydroxyacyl-CoA dehydrogenase / enoyl-CoA hydratase / 3-hydroxybutyryl-CoA epimerase / enoyl-CoA isomerase: CI789_17465.
(19) (S)-3-Hydroxyoctanoyl-CoA <=> 3-Oxooctanoyl-CoA. (S)-3-Hydroxyoctanoyl-CoA + NAD+ <=> 3-Oxooctanoyl-CoA + NADH + H+ (R04745, EC 1.1.1.35). Catalysed by 3-hydroxyacyl-CoA dehydrogenase / enoyl-CoA hydratase / 3-hydroxybutyryl-CoA epimerase: fadJ; 3-hydroxyacyl-CoA dehydrogenase / enoyl-CoA hydratase / 3-hydroxybutyryl-CoA epimerase / enoyl-CoA isomerase: CI789_17465.
(20) 3-Oxooctanoyl-CoA <=> Hexanoyl-CoA + Acetyl-CoA. Hexanoyl-CoA + Acetyl-CoA <=> CoA + 3-Oxooctanoyl-CoA (R04747, EC 2.3.1.16). Catalysed by acetyl-CoA acyltransferase: CI789_02940, fadA.
(21) Hexanoyl-CoA => trans-Hex-2-enoyl-CoA. Hexanoyl-CoA + FAD <=> trans-Hex-2-enoyl-CoA + FADH2 (R04751, EC 1.3.99.-). Catalysed by acyl-CoA dehydrogenase: fadE.
(22) trans-Hex-2-enoyl-CoA <=> (S)-Hydroxyhexanoyl-CoA. (S)-Hydroxyhexanoyl-CoA <=> trans-Hex-2-enoyl-CoA + H2O (R04749, EC 4.2.1.17). Catalysed by 3-hydroxyacyl-CoA dehydrogenase / enoyl-CoA hydratase / 3-hydroxybutyryl-CoA epimerase: fadJ; 3-hydroxyacyl-CoA dehydrogenase / enoyl-CoA hydratase / 3-hydroxybutyryl-CoA epimerase / enoyl-CoA isomerase: CI789_17465.
(23) (S)-Hydroxyhexanoyl-CoA <=> 3-Oxohexanoyl-CoA. (S)-Hydroxyhexanoyl-CoA + NAD+ <=> 3-Oxohexanoyl-CoA + NADH + H+ (R04748, EC 1.1.1.35). Catalysed by 3-hydroxyacyl-CoA dehydrogenase / enoyl-CoA hydratase / 3-hydroxybutyryl-CoA epimerase: fadJ; 3-hydroxyacyl-CoA dehydrogenase / enoyl-CoA hydratase / 3-hydroxybutyryl-CoA epimerase / enoyl-CoA isomerase: CI789_17465.
(24) 3-Oxohexanoyl-CoA <=> Butanoyl-CoA + Acetyl-CoA. Acetyl-CoA + Butanoyl-CoA <=> CoA + 3-Oxohexanoyl-CoA (R01177, EC 2.3.1.16, 2.3.1.9). Catalysed by acetyl-CoA C-acetyltransferase: CI789_18380, CI789_14670; acetyl-CoA acyltransferase: CI789_02940, fadA.
(25) Butanoyl-CoA => Crotonoyl-CoA. Butanoyl-CoA + FAD <=> FADH2 + Crotonoyl-CoA (R01175, EC 1.3.99.-). Catalysed by acyl-CoA dehydrogenase: fadE.
(26) Crotonoyl-CoA <=> (S)-3-Hydroxybutanoyl-CoA. (S)-3-Hydroxybutanoyl-CoA <=> Crotonoyl-CoA + H2O (R03026, EC 4.2.1.17). Catalysed by 3-hydroxyacyl-CoA dehydrogenase / enoyl-CoA hydratase / 3-hydroxybutyryl-CoA epimerase: fadJ; 3-hydroxyacyl-CoA dehydrogenase / enoyl-CoA hydratase / 3-hydroxybutyryl-CoA epimerase / enoyl-CoA isomerase: CI789_17465.
(27) (S)-3-Hydroxybutanoyl-CoA <=> Acetoacetyl-CoA. (S)-3-Hydroxybutanoyl-CoA + NAD+ <=> Acetoacetyl-CoA + NADH + H+ (R01975, EC 1.1.1.35). Catalysed by 3-hydroxyacyl-CoA dehydrogenase / enoyl-CoA hydratase / 3-hydroxybutyryl-CoA epimerase: fadJ; 3-hydroxyacyl-CoA dehydrogenase / enoyl-CoA hydratase / 3-hydroxybutyryl-CoA epimerase / enoyl-CoA isomerase: CI789_17465.
(28) Acetoacetyl-CoA <=> Acetyl-CoA. 2 Acetyl-CoA <=> CoA + Acetoacetyl-CoA (R00238, EC 2.3.1.16, 2.3.1.9). Catalysed by acetyl-CoA C-acetyltransferase: CI789_18380, CI789_14670; acetyl-CoA acyltransferase: CI789_02940, fadA.

Further reactions:
* Hexadecanoic acid <=> Palmitoyl-CoA. ATP + Hexadecanoic acid + CoA <=> AMP + Palmitoyl-CoA + Diphosphate (R01280, EC 6.2.1.3). Catalysed by long-chain-fatty-acid---CoA ligase: CI789_06945.
* (S)-3-Hydroxybutanoyl-CoA <=> (R)-3-Hydroxybutanoyl-CoA (R03276, EC 5.1.2.3). Catalysed by 3-hydroxyacyl-CoA dehydrogenase / enoyl-CoA hydratase / 3-hydroxybutyryl-CoA epimerase: fadJ; 3-hydroxyacyl-CoA dehydrogenase / enoyl-CoA hydratase / 3-hydroxybutyryl-CoA epimerase / enoyl-CoA isomerase: CI789_17465.
* Acyl-carrier protein + Long-chain fatty acid <=> Long-chain acyl-[acyl-carrier protein]. ATP + Long-chain fatty acid + Acyl-carrier protein <=> AMP + Diphosphate + Long-chain acyl-[acyl-carrier protein] (R01406, EC 6.2.1.20). Catalysed by acyl-[acyl-carrier-protein]-phospholipid O-acyltransferase / long-chain-fatty-acid--[acyl-carrier-protein] ligase: CI789_00335.
* cis,cis-3,6-Dodecadienoyl-CoA <=> trans,cis-Lauro-2,6-dienoyl-CoA (R04756, EC 5.3.3.8). Catalysed by 3-hydroxyacyl-CoA dehydrogenase / enoyl-CoA hydratase / 3-hydroxybutyryl-CoA epimerase / enoyl-CoA isomerase: CI789_17465.
* Primary alcohol <=> Aldehyde. Primary alcohol + NAD+ <=> Aldehyde + NADH + H+ (R00623, EC 1.1.1.1). Catalysed by S-(hydroxymethyl)glutathione dehydrogenase / alcohol dehydrogenase: CI789_03725; acetaldehyde dehydrogenase / alcohol dehydrogenase: CI789_07175; alcohol dehydrogenase, propanol-preferring: CI789_07850.
* Aldehyde <=> Fatty acid. Aldehyde + NAD+ + H2O <=> Fatty acid + NADH + H+ (R00631, EC 1.2.1.3). Catalysed by aldehyde dehydrogenase (NAD+): CI789_04815, CI789_18740.

Name of this pathway: Fatty acid degradation - Erwinia persicina
KEGG pathway epe00071
Class: Metabolism > Lipid metabolism

Modules complete in this genome:
* beta-Oxidation, acyl-CoA synthesis (M00086)
* beta-Oxidation (M00087)
